# Redox homeostasis > ascorbate-based redox regulation > ascorbate metabolism > L-galactose biosynthesis pathway > GDP-L-galactose phosphorylase (VTC2/5)

Organism: Ananas comosus
Source: MapMan bin assignment (PLAZA 5.0)

Genes assigned to this bin (3):
- Aco027438
- LOC109718911 (GDP-L-galactose phosphorylase 2-like)
- LOC109722972 (GDP-L-galactose phosphorylase 2-like)

Identifier: 10.5.6.1.5
Parent bin: Redox homeostasis > ascorbate-based redox regulation > ascorbate metabolism > L-galactose biosynthesis pathway
